One subsystem of Rhizophagus_irregularis_DAOM_181602=DAOM_197198_GEM (pwendering/RhiirGEM), a genome-scale metabolic model of Rhizophagus irregularis DAOM 181602=DAOM 197198: 272 reactions and 104 genes.

1. inorganic phosphate transporter ript1 4
   phosphate [extracellular] <-> phosphate [cytoplasm]
   Genes: OCT59_010317 [GLOIN_2v1555064] or OCT59_020302 [GLOIN_2v1519407] or OCT59_006871 [GLOIN_2v1450406]

2. k plus importing atpase, EC 7.2.2.6
   k_plus [extracellular] + atp [cytoplasm] + h2o [cytoplasm] -> phosphate [cytoplasm] + k_plus [cytoplasm] + adp [cytoplasm]
   Genes: OCT59_005529 [GLOIN_2v1687160] or OCT59_001835 [GLOIN_2v1717400]
   Note: direction_from_MetaCyc; Gibbs_energy_from_MetaCyc

3. potassion import via proton symport
   k_plus [extracellular] + h_plus [extracellular] <-> k_plus [cytoplasm] + h_plus [cytoplasm]

4. f1f0 atpase m0, EC 7.1.2.2
   phosphate [mitochondrion] + adp [mitochondrion] + 4 h_plus [cytoplasm] <-> atp [mitochondrion] + h2o [mitochondrion] + 4 h_plus [mitochondrion]
   Genes: OCT59_019778 [GLOIN_2v1603509] and OCT59_023337 [GLOIN_2v1524087] and OCT59_010787 [GLOIN_2v1585709] and OCT59_001994 [GLOIN_2v1574693] and OCT59_019622 [GLOIN_2v1778201] and OCT59_016578 [GLOIN_2v1508858] and GLOIN_2v1720391 and OCT59_026409 [GLOIN_2v1764471] and OCT59_009554 [GLOIN_2v1560783]
   Note: S. cerevisiae ATP synthase; subunit epsilon from H. sapiens; not found: a, 8, 9, H

5. oxaloacetate transport m0
   oxaloacetate [cytoplasm] + h_plus [cytoplasm] <-> oxaloacetate [mitochondrion] + h_plus [mitochondrion]
   Genes: OCT59_014647 [GLOIN_2v1490472]

6. phosphate transport m0
   phosphate [cytoplasm] + h_plus [cytoplasm] <-> phosphate [mitochondrion] + h_plus [mitochondrion]
   Genes: OCT59_006228 [GLOIN_2v1681097]

7. ornithine transport via proton symport m0
   ornithine [mitochondrion] + h_plus [cytoplasm] <-> ornithine [cytoplasm] + h_plus [mitochondrion]
   Genes: OCT59_009551 [GLOIN_2v1475029]

8. nmn transport via proton symport m0
   nicotinamide_ribonucleotide [cytoplasm] + h_plus [cytoplasm] <-> h_plus [mitochondrion] + nicotinamide_ribonucleotide [mitochondrion]

9. pyruvate transport via proton symport m0
   pyruvate [cytoplasm] + h_plus [cytoplasm] <-> pyruvate [mitochondrion] + h_plus [mitochondrion]

10. threonine transport m0
   l_threonine [cytoplasm] + h_plus [cytoplasm] <-> h_plus [mitochondrion] + l_threonine [mitochondrion]

11. asp transport m0
   l_aspartate [mitochondrion] + h_plus [mitochondrion] <-> l_aspartate [cytoplasm] + h_plus [cytoplasm]
   Genes: OCT59_004312 [GLOIN_2v1721691]

12. asp glu antiport x0
   l_aspartate [cytoplasm] + l_glutamate [peroxisome] <-> l_glutamate [cytoplasm] + l_aspartate [peroxisome]

13. l glutamate transport m0
   l_glutamate [cytoplasm] <-> l_glutamate [mitochondrion]

14. atp synthase vacuole, EC 7.1.2.2
   4 h_plus [cytoplasm] + phosphate [vacuole] + adp [vacuole] <-> h2o [vacuole] + 4 h_plus [vacuole] + atp [vacuole]
   Genes: OCT59_018587 [GLOIN_2v1533357] and OCT59_009204 [GLOIN_2v1555889] and OCT59_013130 [GLOIN_2v1475960] and OCT59_020555 [GLOIN_2v1756618] and OCT59_013216 [GLOIN_2v1615386] and OCT59_022457 [GLOIN_2v1647957] and OCT59_008759 [GLOIN_2v1578130] and OCT59_021755 [GLOIN_2v1606064] and OCT59_017504 [GLOIN_2v1599613] and OCT59_022026 [GLOIN_2v1509430] and OCT59_022751 [GLOIN_2v1475312] and OCT59_015127 [GLOIN_2v1736126] and OCT59_021714 [GLOIN_2v1605267]

15. phosphate transport v0
   phosphate [cytoplasm] + h_plus [cytoplasm] <-> h_plus [vacuole] + phosphate [vacuole]

16. proton transport v0
   h_plus [vacuole] -> h_plus [cytoplasm] Closed in the default model.

17. nitrate transport via proton symport
   nitrate [extracellular] + h_plus [extracellular] <-> nitrate [cytoplasm] + h_plus [cytoplasm]
   Genes: OCT59_019922 [GLOIN_2v1606577] or OCT59_010152 [GLOIN_2v1816010] or OCT59_010149 [GLOIN_2v1451236] or OCT59_010148 [GLOIN_2v1545520] or OCT59_008909 [GLOIN_2v1849901] or OCT59_009186 [GLOIN_2v1556006]

18. spermidine transport via proton antiport
   spermidine [extracellular] + h_plus [cytoplasm] -> spermidine [cytoplasm] + h_plus [extracellular]
   Genes: OCT59_020258 [GLOIN_2v1518946]

19. l lactate reversible transport via proton symport
   l_lactate [extracellular] + h_plus [extracellular] -> l_lactate [cytoplasm] + h_plus [cytoplasm]
   Genes: OCT59_003333 [GLOIN_2v137998] or OCT59_028330 [GLOIN_2v1677516]

20. l lactate transport via proton symport m0
   l_lactate [cytoplasm] + h_plus [cytoplasm] -> l_lactate [mitochondrion] + h_plus [mitochondrion]

21. l valine transport m0
   l_valine [mitochondrion] + h_plus [mitochondrion] -> l_valine [cytoplasm] + h_plus [cytoplasm]

22. p type atpase, EC 7.1.2.1
   atp [cytoplasm] + h2o [cytoplasm] + 3.87 h_plus [cytoplasm] <-> phosphate [cytoplasm] + adp [cytoplasm] + 3.87 h_plus [extracellular]
   Genes: OCT59_021868 [GLOIN_2v1739015] or OCT59_010704 [GLOIN_2v1496992]

23. l threonine transport via proton symport
   l_threonine [extracellular] + h_plus [extracellular] -> l_threonine [cytoplasm] + h_plus [cytoplasm]
   Genes: OCT59_020258 [GLOIN_2v1518946]

24. calcium transport via proton antiporter
   ca 2 plus [extracellular] + h_plus [cytoplasm] -> ca 2 plus [cytoplasm] + h_plus [extracellular]

25. ca 2 plus exporting atpase, EC 7.2.2.10
   ca 2 plus [cytoplasm] + atp [cytoplasm] + h2o [cytoplasm] -> phosphate [cytoplasm] + ca 2 plus [extracellular] + adp [cytoplasm]
   Genes: OCT59_014552 [GLOIN_2v1491471] or OCT59_010693 [GLOIN_2v1497092] or OCT59_004383 [GLOIN_2v1855778] or OCT59_003355 [GLOIN_2v1619778] or OCT59_007771 [GLOIN_2v1743458] or OCT59_014667 [GLOIN_2v1490365]
   Note: Gibbs_energy_from_MetaCyc

26. l leucine reversible transport via proton symport
   l_leucine [extracellular] + h_plus [extracellular] -> l_leucine [cytoplasm] + h_plus [cytoplasm]
   Genes: OCT59_020258 [GLOIN_2v1518946]

27. leucine transport diffusion m0
   l_leucine [cytoplasm] <-> l_leucine [mitochondrion]

28. ctp cmp antiport m0
   ctp [cytoplasm] + cmp [mitochondrion] + 2 h_plus [cytoplasm] -> ctp [mitochondrion] + cmp [cytoplasm] + 2 h_plus [mitochondrion]

29. l glutamine transport m0
   l_glutamine [cytoplasm] + h_plus [cytoplasm] <-> l_glutamine [mitochondrion] + h_plus [mitochondrion]

30. glycine transport m0
   glycine [mitochondrion] + h_plus [cytoplasm] <-> glycine [cytoplasm] + h_plus [mitochondrion]

31. nadh dehydrogenase m0, EC 7.1.1.2
   nadh [mitochondrion] + 5 h_plus [mitochondrion] + ubiquinone_6 [mitochondrion] <-> nad [mitochondrion] + 4 h_plus [cytoplasm] + ubiquinol_6 [mitochondrion]
   Genes: OCT59_014603 [GLOIN_2v1490877]

32. d lactate transport via proton symport m0
   d_lactate [cytoplasm] + h_plus [cytoplasm] -> d_lactate [mitochondrion] + h_plus [mitochondrion]

33. guanosine transport via proton symport m0
   guanosine [cytoplasm] + h_plus [cytoplasm] -> h_plus [mitochondrion] + guanosine [mitochondrion]

34. gtp gdp translocase m0
   gtp [cytoplasm] + gdp [mitochondrion] + h_plus [cytoplasm] -> gtp [mitochondrion] + gdp [cytoplasm] + h_plus [mitochondrion]
   Genes: OCT59_009178 [GLOIN_2v1556127]

35. thymine transport via proton antiport
   thymine [cytoplasm] + h_plus [extracellular] <-> h_plus [cytoplasm] + thymine [extracellular]

36. d glucose transport
   h_plus [extracellular] + d_glucose [extracellular] <-> h_plus [cytoplasm] + d_glucose [cytoplasm]
   Genes: OCT59_026364 [GLOIN_2v1548173] or OCT59_005197 [GLOIN_2v1659854] or OCT59_010101 [GLOIN_2v1545978] or OCT59_028215 [GLOIN_2v1448246]

37. d fructose transport
   h_plus [extracellular] + d_fructose [extracellular] <-> h_plus [cytoplasm] + d_fructose [cytoplasm]
   Genes: OCT59_026364 [GLOIN_2v1548173] or OCT59_005197 [GLOIN_2v1659854]

38. h plus transport r0
   h_plus [cytoplasm] -> h_plus [endoplasmic reticulum]

39. proton transport x0
   h_plus [cytoplasm] <-> h_plus [peroxisome]

40. adp atp transport x0
   atp [cytoplasm] + adp [peroxisome] + h_plus [peroxisome] -> adp [cytoplasm] + h_plus [cytoplasm] + atp [peroxisome]

41. d galactose transport
   galactose [extracellular] + h_plus [extracellular] <-> galactose [cytoplasm] + h_plus [cytoplasm]
   Genes: OCT59_026364 [GLOIN_2v1548173]

42. l tyrosine transport x0
   l_tyrosine [peroxisome] + h_plus [peroxisome] -> l_tyrosine [cytoplasm] + h_plus [cytoplasm]

43. pi transport x0
   phosphate [peroxisome] + h_plus [peroxisome] -> phosphate [cytoplasm] + h_plus [cytoplasm]

44. l serine transport via proton symport
   l_serine [extracellular] + h_plus [extracellular] -> l_serine [cytoplasm] + h_plus [cytoplasm]
   Genes: OCT59_020258 [GLOIN_2v1518946]

45. serine transport m0
   l_serine [cytoplasm] -> l_serine [mitochondrion]
   Genes: OCT59_021710 [GLOIN_2v1705979]

46. l serine transport r0
   l_serine [cytoplasm] <-> l_serine [endoplasmic reticulum]

47. l tyrosine transport
   l_tyrosine [extracellular] + h_plus [extracellular] -> l_tyrosine [cytoplasm] + h_plus [cytoplasm]
   Genes: OCT59_020258 [GLOIN_2v1518946]

48. l asparagine transport via proton symport
   l_asparagine [extracellular] + h_plus [extracellular] -> l_asparagine [cytoplasm] + h_plus [cytoplasm]
   Genes: OCT59_020258 [GLOIN_2v1518946]

49. l alanine transport via proton symport
   l_alanine [extracellular] + h_plus [extracellular] -> l_alanine [cytoplasm] + h_plus [cytoplasm]
   Genes: OCT59_020258 [GLOIN_2v1518946]

50. l tryptophan transport via proton symport
   l_tryptophan [extracellular] + h_plus [extracellular] -> l_tryptophan [cytoplasm] + h_plus [cytoplasm]
   Genes: OCT59_020258 [GLOIN_2v1518946]

51. l aspartate transport via proton symport
   l_aspartate [extracellular] + h_plus [extracellular] -> l_aspartate [cytoplasm] + h_plus [cytoplasm]
   Genes: OCT59_020258 [GLOIN_2v1518946]

52. s methyl l methionine transport via proton symport
   h_plus [extracellular] + s methyl l methionine [extracellular] -> h_plus [cytoplasm] + s methyl l methionine [cytoplasm]
   Genes: OCT59_020258 [GLOIN_2v1518946]

53. l glutamate transport via proton symport
   l_glutamate [extracellular] + h_plus [extracellular] -> l_glutamate [cytoplasm] + h_plus [cytoplasm]
   Genes: OCT59_020258 [GLOIN_2v1518946]

54. l glutamine transport via proton symport
   l_glutamine [extracellular] + h_plus [extracellular] -> l_glutamine [cytoplasm] + h_plus [cytoplasm]
   Genes: OCT59_020258 [GLOIN_2v1518946]

55. l phenylalanine transport via proton symport
   l_phenylalanine [extracellular] + h_plus [extracellular] -> l_phenylalanine [cytoplasm] + h_plus [cytoplasm]
   Genes: OCT59_020258 [GLOIN_2v1518946]

56. l valine transport via proton symport
   l_valine [extracellular] + h_plus [extracellular] -> l_valine [cytoplasm] + h_plus [cytoplasm]
   Genes: OCT59_020258 [GLOIN_2v1518946]

57. l lysine transport via proton symport
   l_lysine [extracellular] + h_plus [extracellular] -> l_lysine [cytoplasm] + h_plus [cytoplasm]
   Genes: OCT59_020258 [GLOIN_2v1518946]

58. l proline transport via proton symport
   l_proline [extracellular] + h_plus [extracellular] -> l_proline [cytoplasm] + h_plus [cytoplasm]
   Genes: OCT59_020258 [GLOIN_2v1518946]

59. l proline transport m0
   l_proline [cytoplasm] <-> l_proline [mitochondrion]

60. s adenosyl l methionine transport via proton symport
   h_plus [extracellular] + s adenosyl l methionine [extracellular] -> s adenosyl l methionine [cytoplasm] + h_plus [cytoplasm]
   Genes: OCT59_020258 [GLOIN_2v1518946]

61. s adenosyl l methionine transport 0
   s adenosyl l methionine [cytoplasm] + s adenosyl homocysteine [mitochondrion] <-> s adenosyl l methionine [mitochondrion] + s adenosyl homocysteine [cytoplasm]
   Genes: OCT59_014360 [GLOIN_2v1742519]

62. s adenosyl l methionine transport r0
   s adenosyl l methionine [cytoplasm] + s adenosyl homocysteine [endoplasmic reticulum] <-> s adenosyl homocysteine [cytoplasm] + s adenosyl l methionine [endoplasmic reticulum]
   Genes: OCT59_014360 [GLOIN_2v1742519]

63. l arginine transport via proton symport
   l_arginine [extracellular] + h_plus [extracellular] -> l_arginine [cytoplasm] + h_plus [cytoplasm]
   Genes: OCT59_020258 [GLOIN_2v1518946]

64. glycine transport via proton symport
   glycine [extracellular] + h_plus [extracellular] -> glycine [cytoplasm] + h_plus [cytoplasm]
   Genes: OCT59_020258 [GLOIN_2v1518946]

65. d lactate transport via proton symport
   d_lactate [extracellular] + h_plus [extracellular] -> d_lactate [cytoplasm] + h_plus [cytoplasm]
   Genes: OCT59_003333 [GLOIN_2v137998] or OCT59_028330 [GLOIN_2v1677516]

66. pyruvate reversible transport via proton symport
   pyruvate [extracellular] + h_plus [extracellular] -> pyruvate [cytoplasm] + h_plus [cytoplasm]
   Genes: OCT59_003333 [GLOIN_2v137998] or OCT59_028330 [GLOIN_2v1677516]

67. l isoleucine reversible transport via proton symport
   l_isoleucine [extracellular] + h_plus [extracellular] -> l_isoleucine [cytoplasm] + h_plus [cytoplasm]
   Genes: OCT59_020258 [GLOIN_2v1518946]

68. l histidine reversible transport via proton symport
   l_histidine [extracellular] + h_plus [extracellular] -> l_histidine [cytoplasm] + h_plus [cytoplasm]
   Genes: OCT59_020258 [GLOIN_2v1518946]

69. ornithine transport via proton symport
   h_plus [extracellular] + ornithine [extracellular] -> ornithine [cytoplasm] + h_plus [cytoplasm]
   Genes: OCT59_020258 [GLOIN_2v1518946]

70. 4 aminobutanoate transport via proton symport
   gaba [extracellular] + h_plus [extracellular] -> gaba [cytoplasm] + h_plus [cytoplasm]

71. 4 aminobutanoate transport
   gaba [cytoplasm] -> gaba [mitochondrion]

72. acetate reversible transport via proton symport
   acetate [extracellular] + h_plus [extracellular] -> acetate [cytoplasm] + h_plus [cytoplasm]

73. acetate transport m0
   acetate [cytoplasm] <-> acetate [mitochondrion]

74. acetate transport x0
   acetate [peroxisome] <-> acetate [cytoplasm]

75. adenosine transport via proton symport
   h_plus [extracellular] + adenosine [extracellular] -> adenosine [cytoplasm] + h_plus [cytoplasm]

76. alpha ketoglutarate transport via proton symport
   2_oxoglutarate [extracellular] + h_plus [extracellular] -> 2_oxoglutarate [cytoplasm] + h_plus [cytoplasm]

77. 2 oxoadipate transport m0
   2_oxoglutarate [cytoplasm] + 2_oxoadipate [mitochondrion] <-> 2_oxoglutarate [mitochondrion] + 2_oxoadipate [cytoplasm]
   Genes: OCT59_005308 [GLOIN_2v1625140]

78. alpha ketoglutarate transport x0
   2_oxoglutarate [cytoplasm] <-> 2_oxoglutarate [peroxisome]

79. d arabinose transport
   d_arabinose [extracellular] + h_plus [extracellular] -> d_arabinose [cytoplasm] + h_plus [cytoplasm]
   Genes: OCT59_026364 [GLOIN_2v1548173]

80. choline transport via proton symport
   choline [extracellular] + h_plus [extracellular] -> choline [cytoplasm] + h_plus [cytoplasm]
   Note: iMM904; EcoCyc

81. choline transport x0
   choline [cytoplasm] -> choline [peroxisome]

82. cytidine transport via proton symport
   h_plus [extracellular] + cytidine [extracellular] -> cytidine [cytoplasm] + h_plus [cytoplasm]

83. deoxyuridine transport via proton symport
   h_plus [extracellular] + deoxyuridine [extracellular] -> deoxyuridine [cytoplasm] + h_plus [cytoplasm]

84. fumarate transport via proton symport
   fumarate [extracellular] + h_plus [extracellular] -> fumarate [cytoplasm] + h_plus [cytoplasm]

85. succinate fumarate antiporter m0
   fumarate [mitochondrion] + succinate [cytoplasm] <-> fumarate [cytoplasm] + succinate [mitochondrion]

86. succinate transporter m0
   phosphate [mitochondrion] + succinate [cytoplasm] <-> phosphate [cytoplasm] + succinate [mitochondrion]
   Genes: OCT59_017934 [GLOIN_2v1520808]

87. guanosine import via proton symport
   h_plus [extracellular] + guanosine [extracellular] -> guanosine [cytoplasm] + h_plus [cytoplasm]

88. guanine transport via proton symport
   guanine [extracellular] + h_plus [extracellular] -> guanine [cytoplasm] + h_plus [cytoplasm]

89. guanine transport m0
   guanine [cytoplasm] -> guanine [mitochondrion]

90. inosine transport via proton symport
   h_plus [extracellular] + inosine [extracellular] -> inosine [cytoplasm] + h_plus [cytoplasm]

91. malate transport via proton symport
   l_malate [extracellular] + h_plus [extracellular] -> l_malate [cytoplasm] + h_plus [cytoplasm]

92. malate transporter m0
   phosphate [mitochondrion] + l_malate [cytoplasm] <-> phosphate [cytoplasm] + l_malate [mitochondrion]
   Genes: OCT59_017934 [GLOIN_2v1520808]

93. citrate malate antiport ctp m0
   citrate [cytoplasm] + l_malate [mitochondrion] <-> citrate [mitochondrion] + l_malate [cytoplasm]

94. citrate isocitrate antiport m0
   citrate [cytoplasm] + isocitrate [mitochondrion] <-> citrate [mitochondrion] + isocitrate [cytoplasm]

95. citrate isocitrate antiport x0
   isocitrate [cytoplasm] + citrate [peroxisome] <-> citrate [cytoplasm] + isocitrate [peroxisome]

96. citrate malate antiport x0
   citrate [cytoplasm] + l_malate [peroxisome] <-> l_malate [cytoplasm] + citrate [peroxisome]

97. oxaloacetate transport x0
   oxaloacetate [cytoplasm] + l_malate [peroxisome] <-> l_malate [cytoplasm] + oxaloacetate [peroxisome]

98. d ribose transport
   d_ribose [extracellular] + h_plus [extracellular] -> d_ribose [cytoplasm] + h_plus [cytoplasm]

99. d sorbitol transport
   sorbitol [extracellular] + h_plus [extracellular] -> sorbitol [cytoplasm] + h_plus [cytoplasm]

100. succinate transport via proton symport
   succinate [extracellular] + h_plus [extracellular] -> succinate [cytoplasm] + h_plus [cytoplasm]

101. succinate transport x0
   succinate [peroxisome] <-> succinate [cytoplasm]

102. thymidine transport via proton symport
   h_plus [extracellular] + thymidine [extracellular] -> thymidine [cytoplasm] + h_plus [cytoplasm]

103. thiamine import via proton symport
   h_plus [extracellular] + thiamin [extracellular] -> thiamin [cytoplasm] + h_plus [cytoplasm]

104. uracil import via proton symport
   uracil [extracellular] + h_plus [extracellular] -> uracil [cytoplasm] + h_plus [cytoplasm]

105. uridine import via proton symport
   uridine [extracellular] + h_plus [extracellular] -> uridine [cytoplasm] + h_plus [cytoplasm]

106. xanthosine import via proton symport
   h_plus [extracellular] + xanthosine [extracellular] -> xanthosine [cytoplasm] + h_plus [cytoplasm]

107. d xylose transport
   xylose [extracellular] + h_plus [extracellular] -> h_plus [cytoplasm] + d_xylose [cytoplasm]
   Genes: OCT59_026364 [GLOIN_2v1548173] or OCT59_005197 [GLOIN_2v1659854]

108. d mannose transport
   d_mannose [extracellular] + h_plus [extracellular] -> d_mannose [cytoplasm] + h_plus [cytoplasm]
   Genes: OCT59_026364 [GLOIN_2v1548173] or OCT59_005197 [GLOIN_2v1659854]

109. dipeptide transporter riptr2 alaleu
   h_plus [extracellular] + ala_tyr [extracellular] -> h_plus [cytoplasm] + ala_tyr [cytoplasm]
   Genes: OCT59_014644 [GLOIN_2v1490488]

110. benzylamine transport
   benzylamine [cytoplasm] -> benzylamine [extracellular]
   Genes: OCT59_016879 [GLOIN_2v1725431]

111. maltose transport via diffusion
   maltose [extracellular] -> maltose [cytoplasm]
   Genes: OCT59_022219 [GLOIN_2v1535225]

112. ammonia transport gintamt1 2 3
   nh3 [extracellular] <-> nh3 [cytoplasm]
   Genes: OCT59_024697 [GLOIN_2v1769182] or OCT59_017389 [GLOIN_2v1590050] or OCT59_024697 [GLOIN_2v1769182]

113. h2o transport m0
   h2o [mitochondrion] <-> h2o [cytoplasm]
   Genes: OCT59_001948 [GLOIN_2v1575152]

114. l methionine transport via diffusion
   l_methionine [extracellular] -> l_methionine [cytoplasm]
   Genes: OCT59_021036 [GLOIN_2v1684105]

115. chloride transport via diffusion
   cl_minus [extracellular] -> cl_minus [cytoplasm]
   Genes: OCT59_008101 [GLOIN_2v1646804]

116. h2o transport
   h2o [cytoplasm] <-> h2o [extracellular]
   Genes: OCT59_001948 [GLOIN_2v1575152]

117. sulfate transport via diffusion
   sulfate [cytoplasm] <-> sulfate [extracellular]
   Genes: OCT59_005916 [GLOIN_2v1550585]

118. hexanoyl coa transport x0
   hexanoyl_coa [cytoplasm] + atp [peroxisome] + h2o [peroxisome] -> phosphate [peroxisome] + adp [peroxisome] + hexanoyl_coa [peroxisome]
   Genes: OCT59_022927 [GLOIN_2v1458354] and OCT59_008129 [GLOIN_2v1646495]

119. decanoyl coa transport x0
   decanoyl_coa [cytoplasm] + atp [peroxisome] + h2o [peroxisome] -> phosphate [peroxisome] + decanoyl_coa [peroxisome] + adp [peroxisome]
   Genes: OCT59_022927 [GLOIN_2v1458354] and OCT59_008129 [GLOIN_2v1646495]

120. lauroyl coa transport x0
   lauroyl_coa [cytoplasm] + atp [peroxisome] + h2o [peroxisome] -> phosphate [peroxisome] + lauroyl_coa [peroxisome] + adp [peroxisome]
   Genes: OCT59_022927 [GLOIN_2v1458354] and OCT59_008129 [GLOIN_2v1646495]

121. octanoyl coa transport x0
   octanoyl_coa [cytoplasm] + atp [peroxisome] + h2o [peroxisome] -> phosphate [peroxisome] + octanoyl_coa [peroxisome] + adp [peroxisome]
   Genes: OCT59_022927 [GLOIN_2v1458354] and OCT59_008129 [GLOIN_2v1646495]

122. myo inositol transport
   myo_inositol [extracellular] -> myo_inositol [cytoplasm]
   Genes: OCT59_010101 [GLOIN_2v1545978]

123. 2 oxoisovalerate transport m0
   3 methyl 2 oxobutanoate [cytoplasm] <-> 3 methyl 2 oxobutanoate [mitochondrion]
   Genes: OCT59_025586 [GLOIN_2v1494028]

124. tetrahydrofolate transport m0
   tetrahydrofolate [cytoplasm] <-> tetrahydrofolate [mitochondrion]
   Genes: OCT59_025586 [GLOIN_2v1494028]

125. nad plus transport m0
   nad [cytoplasm] -> nad [mitochondrion]
   Genes: OCT59_013237 [GLOIN_2v1457571] Closed in the default model.

126. nad deamino nad transport m0
   nad [cytoplasm] + deamido_nad [cytoplasm] <-> nad [mitochondrion] + deamido_nad [mitochondrion]
   Genes: OCT59_013237 [GLOIN_2v1457571]

127. l cysteine transport via diffusion
   l_cysteine [extracellular] -> l_cysteine [cytoplasm]
   Genes: OCT59_020258 [GLOIN_2v1518946]

128. gmp and nad transport ndt1p m0
   nad [cytoplasm] + gmp [cytoplasm] -> nad [mitochondrion] + gmp [mitochondrion]
   Genes: OCT59_013237 [GLOIN_2v1457571]

129. damp and nad transport ndt1p m0
   nad [cytoplasm] + damp [cytoplasm] -> nad [mitochondrion] + damp [mitochondrion]
   Genes: OCT59_013237 [GLOIN_2v1457571]

130. dgmp and nad transport ndt1p m0
   nad [cytoplasm] + dgmp [cytoplasm] -> nad [mitochondrion] + dgmp [mitochondrion]
   Genes: OCT59_013237 [GLOIN_2v1457571]

131. amp and nad transport ndt1p m0
   nad [cytoplasm] + amp [cytoplasm] <-> nad [mitochondrion] + amp [mitochondrion]
   Genes: OCT59_013237 [GLOIN_2v1457571]

132. palmitate transport
   palmitate [extracellular] <-> palmitate [cytoplasm]

133. palmitate transport r0
   palmitate [cytoplasm] <-> palmitate [endoplasmic reticulum]

134. palmitate transport x0
   palmitate [cytoplasm] <-> palmitate [peroxisome]
   Genes: OCT59_018371 [GLOIN_2v1604293]

135. fe3 transport
   fe 3 plus [extracellular] -> fe 3 plus [cytoplasm]
   Genes: OCT59_028346 [GLOIN_2v1726486]

136. fe3 transport ccc1 v0
   fe 3 plus [cytoplasm] -> fe 3 plus [vacuole]
   Genes: OCT59_018748 [GLOIN_2v1538162] or OCT59_017395 [GLOIN_2v1590022] or OCT59_019827 [GLOIN_2v1456385]

137. fe3 transport ftr2 or smf3 v0
   fe 3 plus [vacuole] -> fe 3 plus [cytoplasm]
   Genes: OCT59_028346 [GLOIN_2v1726486] or OCT59_011911 [GLOIN_2v1505639]
   Note: Candida_albicans_Ftr2p, Sc-SMF3

138. mg transport
   mg 2 plus [extracellular] -> mg 2 plus [cytoplasm]

139. heme transport via abc system
   atp [cytoplasm] + h2o [cytoplasm] + heme [extracellular] -> phosphate [cytoplasm] + adp [cytoplasm] + heme [cytoplasm]

140. protoheme transport r0
   heme [cytoplasm] -> heme [endoplasmic reticulum]

141. co transport
   co 2 plus [extracellular] -> co 2 plus [cytoplasm]

142. 4 aminobenzoate export
   4_aminobenzoate [cytoplasm] -> 4_aminobenzoate [extracellular]

143. 4 aminobenzoate transport
   4_aminobenzoate [cytoplasm] <-> 4_aminobenzoate [mitochondrion]

144. 4 hydroxy 2 oxoglutarate transport m0
   4 hydroxy 2 oxoglutarate [cytoplasm] <-> 4 hydroxy 2 oxoglutarate [mitochondrion]

145. 4 hydroxy 2 oxoglutarate transport x0
   4 hydroxy 2 oxoglutarate [cytoplasm] -> 4 hydroxy 2 oxoglutarate [peroxisome]

146. 5 aminolevulinate transport m0
   5_aminolevulinate [mitochondrion] -> 5_aminolevulinate [cytoplasm]

147. acetaldehyde transport
   acetaldehyde [extracellular] -> acetaldehyde [cytoplasm]

148. acetylcarnitine transpor x0
   o_acetylcarnitine [peroxisome] -> o_acetylcarnitine [cytoplasm]

149. l carnitine o acyl l carnitine transport m0
   carnitine [mitochondrion] + o_acetylcarnitine [cytoplasm] <-> carnitine [cytoplasm] + o_acetylcarnitine [mitochondrion]
   Genes: OCT59_001824 [GLOIN_2v1717504]

150. carnitine transport x0
   carnitine [cytoplasm] <-> carnitine [peroxisome]

151. allantoin transport via proton symport
   allantoin [extracellular] -> allantoin [cytoplasm]

152. cdp transport n0
   cdp [cytoplasm] -> cdp [nucleus]

153. co2 transport via diffusion
   co2 [extracellular] <-> co2 [cytoplasm]

154. co2 transport via diffusion m0
   co2 [cytoplasm] <-> co2 [mitochondrion]

155. ethanolamine transport via diffusion
   aminoethanol [extracellular] -> aminoethanol [cytoplasm]

156. ethanolamine transport diffusion r0
   ethanolamine [endoplasmic reticulum] <-> aminoethanol [cytoplasm]

157. ethanol transport via diffusion
   ethanol [extracellular] -> ethanol [cytoplasm]

158. fad carrier protein flx1 m0
   fad [cytoplasm] <-> fad [mitochondrion]
   Genes: OCT59_004111 [GLOIN_2v1649674]

159. farnesyl diphosphate transport
   farnesyldiphosphate [cytoplasm] -> farnesyldiphosphate [mitochondrion]

160. d glucosamine 6 phosphate transport via diffusion
   d glucosamine phosphate [extracellular] -> d glucosamine phosphate [cytoplasm]

161. glycoaldehyde transport m0
   glycolaldehyde [mitochondrion] <-> glycolaldehyde [cytoplasm]

162. gdp transport n0
   gdp [cytoplasm] -> gdp [nucleus]

163. glyoxylate transport
   glyoxalate [cytoplasm] -> glyoxalate [extracellular]

164. glycerol 3 phosphate transport m0
   glycerol 3 phosphate [cytoplasm] -> glycerol 3 phosphate [mitochondrion]

165. glutathione ox import via diffusion
   oxidized_glutathione [extracellular] -> oxidized_glutathione [cytoplasm]

166. glutathione red import via diffusion
   gsh [extracellular] -> gsh [cytoplasm]

167. indoleacetaldehyde transport
   indoleacetaldehyde [cytoplasm] -> indoleacetaldehyde [extracellular]

168. isoleucine transport m0
   l_isoleucine [mitochondrion] -> l_isoleucine [cytoplasm]

169. nadp transporter
   nadp [cytoplasm] -> nadp [extracellular]

170. o2 transport via diffusion
   o2 [extracellular] <-> o2 [cytoplasm]

171. o2 transport r0
   o2 [cytoplasm] <-> o2 [endoplasmic reticulum]

172. o2 transport m0
   o2 [cytoplasm] <-> o2 [mitochondrion]

173. phenethylacetaldehyde transport via diffusion
   alpha_tolualdehyde [cytoplasm] <-> alpha_tolualdehyde [extracellular]

174. adenosine 3 5 bisphosphate transport
   adenosine 3 5 bisphosphate [extracellular] -> adenosine 3 5 bisphosphate [cytoplasm]

175. protoporphyrinogen ix transport m0
   protoporphyrinogenix [cytoplasm] -> protoporphyrinogenix [mitochondrion]

176. prpp transport
   5 phospho alpha d ribose 1 diphosphate [cytoplasm] <-> 5 phospho alpha d ribose 1 diphosphate [mitochondrion]

177. quinolinate transport m0
   quinolinate [cytoplasm] <-> quinolinate [mitochondrion]

178. glucitol transport
   d_gulitol [extracellular] -> d_gulitol [cytoplasm]

179. sulfite export via diffusion
   sulfite [cytoplasm] -> sulfite [extracellular]

180. squalene 2 3 epoxide transport r0
   squalene 2 3 oxide [endoplasmic reticulum] -> squalene 2 3 oxide [cytoplasm]

181. thiamine diphosphate transport m0
   tpp [cytoplasm] -> tpp [mitochondrion]

182. xanthine transport via diffusion
   xan [extracellular] -> xan [cytoplasm]

183. high affinity ammonium transporter gintamt1 n0
   nh3 [cytoplasm] -> nh3 [nucleus]
   Genes: OCT59_017389 [GLOIN_2v1590050]

184. low affinity ammonium transporter gintamt3 v0
   nh3 [cytoplasm] -> nh3 [vacuole]
   Genes: OCT59_024697 [GLOIN_2v1769182]

185. h2o transport n0
   h2o [cytoplasm] -> h2o [nucleus]

186. datp transport n0
   datp [cytoplasm] -> datp [nucleus]

187. dctp transport n0
   dctp [cytoplasm] -> dctp [nucleus]

188. dgtp transport n0
   dgtp [cytoplasm] -> dgtp [nucleus]

189. dttp transport n0
   dttp [cytoplasm] -> dttp [nucleus]

190. inorganic phosphate transporter ript5 ript6
   phosphate [extracellular] + 3 na_plus [extracellular] -> phosphate [cytoplasm] + 3 na_plus [cytoplasm]
   Genes: OCT59_017406 [GLOIN_2v1589937] or OCT59_019838 [GLOIN_2v1602893]

191. fe3 transport mmt1 m0
   fe2 plus [cytoplasm] -> fe 2 plus [mitochondrion]
   Genes: OCT59_011116 [GLOIN_2v1791403]

192. mn transport smf1
   mn 2 plus [extracellular] -> mn 2 plus [cytoplasm]
   Genes: OCT59_017352 [GLOIN_2v1590441]

193. mn transport ccc1 v0
   mn 2 plus [cytoplasm] -> mn 2 plus [vacuole]
   Genes: OCT59_018748 [GLOIN_2v1538162] or OCT59_017395 [GLOIN_2v1590022] or OCT59_019827 [GLOIN_2v1456385]

194. zn transport zrt1
   zn 2 plus [extracellular] -> zn 2 plus [cytoplasm]
   Genes: OCT59_011009 [GLOIN_2v1741254]

195. zn transport yke4 msc2 zrg17 r0
   zn 2 plus [cytoplasm] -> zn 2 plus [endoplasmic reticulum]
   Genes: OCT59_019801 [GLOIN_2v1603214] or OCT59_007358 [GLOIN_2v1537428] or OCT59_013409 [GLOIN_2v1769713]
   Note: Sc-YKE4; Sc-MSC2; Aspergillus awamori ZRG17

196. zn transport zrt3 riznt1 v0
   zn 2 plus [vacuole] -> zn 2 plus [cytoplasm]
   Genes: OCT59_005578 [GLOIN_2v1486861] or OCT59_011152 [GLOIN_2v1870695]
   Note: Sc-ZRT3; RiZnT1

197. nadh shuttle x0
   amp [cytoplasm] + nadh [peroxisome] <-> nadh [cytoplasm] + amp [peroxisome]
   Genes: OCT59_029451 [GLOIN_2v1620630]

198. nad shuttle x0
   amp [cytoplasm] + nad [peroxisome] <-> nad [cytoplasm] + amp [peroxisome]
   Genes: OCT59_029451 [GLOIN_2v1620630]

199. phosphatidic acid transport er mito ermes ups1 mdm35 r0
   1 2 diacyl sn glycerol 3 phosphate [endoplasmic reticulum] -> 1 2 diacyl sn glycerol 3 phosphate [mitochondrion]
   Genes: OCT59_022345 [GLOIN_2v1785543] and OCT59_005174 [GLOIN_2v1677632]

200. g3p transport
   glycerol 3 phosphate [cytoplasm] <-> glycerol 3 phosphate [endoplasmic reticulum]
   Genes: OCT59_010317 [GLOIN_2v1555064]

201. phosphatidylserine transport er mito ermes ups2 mdm35 r0
   phosphatidylserine [endoplasmic reticulum] -> phosphatidylserine [mitochondrion]
   Genes: OCT59_022345 [GLOIN_2v1785543] and OCT59_019772 [GLOIN_2v1456368]
   Note: Sc-Ups2, Sc-MDM35

202. phosphatidylethanolamine transport mito er ermes ups1 mdm35 m0
   phosphatidylethanolamine [mitochondrion] -> phosphatidylethanolamine [endoplasmic reticulum]
   Genes: OCT59_022345 [GLOIN_2v1785543] and OCT59_005174 [GLOIN_2v1677632]

203. udp glucose ump antiport g0
   udp_glucose [cytoplasm] + ump [Golgi] -> ump [cytoplasm] + udp_glucose [Golgi]
   Genes: OCT59_005618 [GLOIN_2v1726300]

204. phosphate transport g0
   phosphate [Golgi] -> phosphate [cytoplasm]
   Genes: OCT59_018723 [GLOIN_2v1473185]

205. h plus transport g0
   h_plus [Golgi] -> h_plus [cytoplasm]

206. ceramide transport g0
   9 methyl hexadecanoyl 4e 8e sphingadienine [endoplasmic reticulum] -> 9 methyl hexadecanoyl 4e 8e sphingadienine [Golgi]

207. phytoceramide transport g0
   n palmitoyl phytoceramide [endoplasmic reticulum] -> n palmitoyl phytoceramide [Golgi]

208. phosphatidyl 1d myo insoitol transport g0
   1 phosphatidyl myo inositol [cytoplasm] -> 1 phosphatidyl myo inositol [Golgi]

209. h2o transport g0
   h2o [cytoplasm] -> h2o [Golgi]

210. co2 transport r0
   co2 [endoplasmic reticulum] <-> co2 [cytoplasm]

211. carnitine transport
   carnitine [extracellular] -> carnitine [cytoplasm]

212. formate transport m0
   formate [cytoplasm] -> formate [mitochondrion]

213. glcnac transporter ringt
   n acetyl d glucosamine [extracellular] -> n acetyl d glucosamine [cytoplasm]
   Genes: OCT59_004679 [GLOIN_2v864453]
   Note: Candida albicans: Ngt1

214. protoheme mitchondrial transport m0
   heme [mitochondrion] -> heme [cytoplasm]

215. nadp transport r0
   nadp [cytoplasm] <-> nadp [endoplasmic reticulum]

216. nadph transport r0
   nadph [cytoplasm] <-> nadph [endoplasmic reticulum]

217. adp transport v0
   adp [vacuole] <-> adp [cytoplasm]

218. h2o transport v0
   h2o [cytoplasm] <-> h2o [vacuole]

219. stearoyl coa transport r0
   stearoyl_coa [endoplasmic reticulum] <-> stearyl_coa [cytoplasm]

220. niacin transport
   niacin [extracellular] <-> niacin [cytoplasm]

221. molybdate transport
   molybdate [extracellular] -> molybdate [cytoplasm]
   Genes: OCT59_020259 [GLOIN_2v1518979]

222. utp transport n0
   utp [cytoplasm] -> utp [nucleus]

223. gtp transport n0
   gtp [cytoplasm] -> gtp [nucleus]

224. ctp transport r0
   ctp [cytoplasm] -> ctp [endoplasmic reticulum]

225. riboflavin transport m0
   riboflavin [cytoplasm] -> riboflavin [mitochondrion]

226. ppi transport n0
   ppi [nucleus] -> ppi [cytoplasm]

227. atp transport n0
   atp [cytoplasm] -> atp [nucleus]

228. adp transport n0
   adp [nucleus] -> adp [cytoplasm]

229. h2o transport r0
   h2o [endoplasmic reticulum] <-> h2o [cytoplasm]

230. malonyl coa transport r0
   malonyl_coa [cytoplasm] <-> malonyl_coa [endoplasmic reticulum]

231. malonyl coa transport m0
   malonyl_coa [cytoplasm] <-> malonyl_coa [mitochondrion]

232. atp transport r0
   atp [cytoplasm] <-> atp [endoplasmic reticulum]

233. amp transport r0
   amp [endoplasmic reticulum] <-> amp [cytoplasm]

234. ppi transport r0
   ppi [endoplasmic reticulum] <-> ppi [cytoplasm]

235. pi transport r0
   phosphate [endoplasmic reticulum] <-> phosphate [cytoplasm]

236. cmp transport r0
   cmp [endoplasmic reticulum] <-> cmp [cytoplasm]

237. o2 transport x0
   o2 [cytoplasm] <-> o2 [peroxisome]

238. h2o transport x0
   h2o [cytoplasm] <-> h2o [peroxisome]

239. ppi transport x0
   ppi [peroxisome] <-> ppi [cytoplasm]

240. butanoate transport x0
   atp [cytoplasm] + coa [cytoplasm] + butyrate [cytoplasm] + h2o [peroxisome] <-> phosphate [cytoplasm] + adp [cytoplasm] + coa [peroxisome] + butyrate [peroxisome]

241. pyridoxine transport
   pyridoxol [extracellular] <-> pyridoxol [cytoplasm]

242. amp atp antiport x0
   atp [cytoplasm] + amp [peroxisome] <-> amp [cytoplasm] + atp [peroxisome]
   Genes: OCT59_018756 [GLOIN_2v1852808]

243. atp transport x0
   atp [cytoplasm] <-> atp [peroxisome]

244. icosanoyl coa transport r0, EC 7.6.2.4
   h2o [endoplasmic reticulum] + atp [endoplasmic reticulum] + icosanoyl_coa [endoplasmic reticulum] -> icosanoyl_coa [cytoplasm] + adp [endoplasmic reticulum] + phosphate [endoplasmic reticulum]

245. atp phosphohydrolase icosanoyl coa transporting x0, EC 7.6.2.4
   atp [peroxisome] + h2o [peroxisome] + icosanoyl_coa [cytoplasm] <-> phosphate [peroxisome] + adp [peroxisome] + icosanoyl_coa [peroxisome]
   Genes: OCT59_022927 [GLOIN_2v1458354] and OCT59_008129 [GLOIN_2v1646495]

246. 16 1 d9 coa transport abc system r0
   atp [cytoplasm] + h2o [cytoplasm] + 9z hexadec 9 enoyl coa [endoplasmic reticulum] <-> phosphate [cytoplasm] + adp [cytoplasm] + 9z hexadecenoyl coa [cytoplasm]
   Genes: OCT59_008129 [GLOIN_2v1646495] or OCT59_025048 [GLOIN_2v1633498]

247. 18 1 d9 coa transport abc system r0
   oleoyl_coa [endoplasmic reticulum] <-> oleoyl_coa [cytoplasm]
   Genes: OCT59_008129 [GLOIN_2v1646495] or OCT59_025048 [GLOIN_2v1633498]

248. atp phosphohydrolase fatty acyl coa transporting x0, EC 7.6.2.4
   oleoyl_coa [cytoplasm] + atp [peroxisome] + h2o [peroxisome] -> phosphate [peroxisome] + adp [peroxisome] + oleoyl_coa [peroxisome]
   Genes: OCT59_022927 [GLOIN_2v1458354] and OCT59_008129 [GLOIN_2v1646495]

249. linoleate transport r0
   linoleate [endoplasmic reticulum] -> linoleate [cytoplasm]

250. adp transport r0
   adp [endoplasmic reticulum] -> adp [cytoplasm]

251. glyoxylate transport x0
   glyoxalate [cytoplasm] <-> glyoxalate [peroxisome]

252. citrulline transport diffusion m0
   citrulline [mitochondrion] <-> citrulline [cytoplasm]

253. 4 hydroxy l glutamate transport diffusion m0
   4 hydroxy l glutamate [cytoplasm] <-> 4 hydroxy l glutamate [mitochondrion]

254. glycolate transport diffusion x0
   glycolate [cytoplasm] <-> glycolate [peroxisome]

255. cholesterol transport r0
   cholesterol [endoplasmic reticulum] -> cholesterol [cytoplasm]

256. diacyglyceride backbone transport g0
   1 2 diacyl sn glycerol [Golgi] -> 1 2 diacyl sn glycerol [endoplasmic reticulum]

257. coa transport x0
   coa [peroxisome] <-> coa [cytoplasm]

258. beta alanine transport m0
   beta_alanine [cytoplasm] <-> beta_alanine [mitochondrion]

259. dihydroneopterin transport m0
   7 8 Dihydroneopterin [cytoplasm] <-> 7 8 Dihydroneopterin [mitochondrion]

260. dihydrofolate transport m0
   dihydrofolate [mitochondrion] <-> dihydrofolate [cytoplasm]

261. myristate transport
   myristate [extracellular] -> myristate [cytoplasm]

262. myristate transport r0
   myristate [cytoplasm] -> myristate [endoplasmic reticulum]

263. myristate transport x0
   myristate [cytoplasm] -> myristate [peroxisome]
   Genes: OCT59_018371 [GLOIN_2v1604293]

264. stearate transport r0
   stearate [cytoplasm] <-> stearate [endoplasmic reticulum]

265. stearate transport x0
   stearate [cytoplasm] <-> stearate [peroxisome]
   Genes: OCT59_018371 [GLOIN_2v1604293]

266. palmitoyl coa transport r0
   palmitoyl_coa [endoplasmic reticulum] <-> palmitoyl_coa [cytoplasm]

267. dipeptide transporter riptr2 alatyr
   h_plus [extracellular] + ala_leu [extracellular] -> h_plus [cytoplasm] + ala_leu [cytoplasm]
   Genes: OCT59_014644 [GLOIN_2v1490488]

268. copper import ctr1 or ctr3 or smf1
   cu 2 plus [extracellular] -> cu 2 plus [cytoplasm]
   Genes: OCT59_014576 [GLOIN_2v1491164] or GLOIN_2v1726366 or OCT59_017352 [GLOIN_2v1590441]
   Note: RiCTR1, RiCTR3

269. cu transporting atpase ccc2 g0, EC 7.2.2.9
   cu 2 plus [cytoplasm] + atp [cytoplasm] + h2o [cytoplasm] -> phosphate [cytoplasm] + adp [cytoplasm] + cu 2 plus [Golgi]
   Genes: OCT59_001906 [GLOIN_2v1727982] or OCT59_017275 [GLOIN_2v1639093] or OCT59_028060 [GLOIN_2v1784711]

270. cu transporting aptase crd1, EC 7.2.2.8
   cu 2 plus [cytoplasm] + atp [cytoplasm] + h2o [cytoplasm] -> phosphate [cytoplasm] + cu 2 plus [extracellular] + adp [cytoplasm]
   Genes: OCT59_028060 [GLOIN_2v1784711]
   Note: Candida_albicans_CRD1

271. cu transport v0
   cu 2 plus [cytoplasm] -> cu 2 plus [vacuole]

272. cu transport ctr2 v0
   cu 2 plus [vacuole] -> cu 2 plus [cytoplasm]
   Genes: GLOIN_2v1726366

Subsystem: Transport